A KEGG organism pathway
Organism: Herpailurus yagouaroundi (jaguarundi) (Eukaryotes > Animals > Mammals > Carnivora)
Projected from a reference pathway through KEGG orthologs, so not all of it need apply to this organism.

## Genes
* CDK7 (121014848): cyclin-dependent kinase 7 isoform X1 [K02202; EC 2.7.11.22, 2.7.11.23]
* TBP (121013157): transcription initiation factor TFIID TATA-box-binding protein [K03120]
* TBPL1 (121013437): transcription initiation factor TFIID TATA-box-binding protein [K03120]
* TBPL2 (121032382): transcription initiation factor TFIID TATA-box-binding protein [K03120]
* GTF2I (121017754): transcription initiation factor TFII-I [K03121]
* GTF2A1L (121016309): transcription initiation factor TFIIA large subunit [K03122]
* GTF2A1 (121032138): transcription initiation factor TFIIA large subunit [K03122]
* GTF2A2 (121041786): transcription initiation factor TFIIA small subunit [K03123]
* GTF2B (121027430): transcription initiation factor TFIIB [K03124]
* TAF1 (121025263): transcription initiation factor TFIID subunit 1 [K03125; EC 2.3.1.48, 2.7.11.1]
* TAF12 (121024642): transcription initiation factor TFIID subunit 12 [K03126]
* TAF13 (121027617): transcription initiation factor TFIID subunit 13 [K03127]
* TAF2 (121042908): transcription initiation factor TFIID subunit 2 [K03128]
* TAF4 (121019931): transcription initiation factor TFIID subunit 4 [K03129]
* TAF4B (121032726): transcription initiation factor TFIID subunit 4 [K03129]
* TAF5L (121023246): transcription initiation factor TFIID subunit 5 [K03130]
* TAF5 (121037179): transcription initiation factor TFIID subunit 5 [K03130]
* TAF6 (121017599): transcription initiation factor TFIID subunit 6 [K03131]
* 121023821: transcription initiation factor TFIID subunit 6 [K03131]
* TAF7 (121016808): transcription initiation factor TFIID subunit 7 [K03132]
* TAF7L (121024947): transcription initiation factor TFIID subunit 7 [K03132]
* TAF10 (121021128): transcription initiation factor TFIID subunit 10 [K03134]
* GTF2E1 (121036298): transcription initiation factor TFIIE subunit alpha [K03136]
* GTF2E2 (121039790): transcription initiation factor TFIIE subunit beta [K03137]
* GTF2F1 (121021364): transcription initiation factor TFIIF subunit alpha [K03138]
* GTF2F2 (121012987): transcription initiation factor TFIIF subunit beta [K03139; EC 5.6.2.-]
* GTF2H1 (121043694): general transcription factor IIH subunit 1 [K03141]
* 121014789: general transcription factor IIH subunit 2 isoform X1 [K03142]
* GTF2H3 (121010408): general transcription factor IIH subunit 3 isoform X1 [K03143]
* GTF2H4 (121023097): general transcription factor IIH subunit 4 isoform X1 [K03144]
* CCNH (121013541): cyclin-H isoform X1 [K06634]
* MNAT1 (121031863): CDK-activating kinase assembly factor MAT1 isoform X1 [K10842]
* ERCC3 (121030402): general transcription and DNA repair factor IIH helicase subunit XPB [K10843; EC 5.6.2.4]
* ERCC2 (121018607): general transcription and DNA repair factor IIH helicase subunit XPD isoform X1 [K10844; EC 5.6.2.3]
* GTF2H5 (121013249): general transcription factor IIH subunit 5 [K10845]
* TAF9 (121014872): transcription initiation factor TFIID subunit 9 [K14535]
* TAF8 (121029446): transcription initiation factor TFIID subunit 8 [K14649]
* TAF3 (121014840): transcription initiation factor TFIID subunit 3 [K14650]
* TAF15 (121017103): LOW QUALITY PROTEIN: TATA-binding protein-associated factor 2N [K14651]

Name of this pathway: Basal transcription factors - Herpailurus yagouaroundi (jaguarundi)
KEGG pathway pyu03022
Class: Genetic Information Processing > Transcription
